MapMan bin: RNA processing > tRNA modification > tRNA editing > uridylation > tRNA amino-3-propylcarboxyuridine synthase *(DTWD2)
Species: Solanum tuberosum
Database: MapMan bin assignment (Mercator4 v7, UniTato)
Identifier: 15.5.10.3.2
Parent bin: RNA processing > tRNA modification > tRNA editing > uridylation

Genes assigned to this bin (2):
- Soltu.DM.07G026160
- Soltu.DM.02G032110
